Organism: Acidiphilium multivorum AIU301. Proteins placed by automatic annotation (unreviewed entries).

Sub-pathway: UDP-alpha-D-glucuronate from UDP-alpha-D-glucose
Step 1 of 1: UDP-glucose 6-dehydrogenase (EC 1.1.1.22). Genes: rkpK (ACMV_13950, F0IY82), rkpK (ACMV_02350, F0J1Z6)
  UDP-alpha-D-glucose + 2 NAD(+) + H2O = UDP-alpha-D-glucuronate + 2 NADH + 3 H(+) [RHEA:23596]

Pathway: UDP-alpha-D-glucuronate biosynthesis (nucleotide-sugar biosynthesis) in Acidiphilium multivorum AIU301.
